A KEGG organism pathway
Organism: Amycolatopsis rhabdoformis (Prokaryotes > Bacteria > Actinomycetota > Amycolatopsis)
Derived from the reference map by orthology, which does not show that the pathway is active here.
Only part of this genome's gene assignments is listed here.

[Interactions and regulation (reference wiring, genes placed by orthology)]
  Succinate semialdehyde inhibits VSH64_07605 [blcR].

[Genes]
  VSH64_14570: alkaline phosphatase family protein [K01114; EC 3.1.4.3]
  ribA (VSH64_15250): GTP cyclohydrolase II [K01497; EC 3.5.4.25]
  ribA (VSH64_44400): GTP cyclohydrolase II [K01497; EC 3.5.4.25]
  VSH64_00630: anthranilate synthase component I [K01657; EC 4.1.3.27]
  VSH64_05855: ATP-binding cassette domain-containing protein [K01995, K01998]
  VSH64_08530: branched-chain amino acid ABC transporter ATP-binding protein/permease [K01995, K01998]
  VSH64_08920: branched-chain amino acid ABC transporter ATP-binding protein/permease [K01995, K01998]
  VSH64_17430: ABC transporter ATP-binding protein [K01995]
  VSH64_18360: ABC transporter ATP-binding protein [K01995]
  VSH64_27040: ABC transporter ATP-binding protein [K01995]
  VSH64_30250: ATP-binding cassette domain-containing protein [K01995]
  VSH64_30480: ABC transporter ATP-binding protein [K01995]
  VSH64_05860: ATP-binding cassette domain-containing protein [K01996]
  VSH64_08525: ABC transporter ATP-binding protein [K01996]
  VSH64_08925: ABC transporter ATP-binding protein [K01996]
  VSH64_17425: ABC transporter ATP-binding protein [K01996]
  VSH64_18355: ABC transporter ATP-binding protein [K01996]
  VSH64_27035: ABC transporter ATP-binding protein [K01996]
  VSH64_30255: ABC transporter ATP-binding protein [K01996]
  VSH64_30475: ABC transporter ATP-binding protein [K01996]
  VSH64_05850: branched-chain amino acid ABC transporter permease [K01997]
  VSH64_08535: branched-chain amino acid ABC transporter permease [K01997]
  VSH64_08915: branched-chain amino acid ABC transporter permease [K01997]
  VSH64_17440: branched-chain amino acid ABC transporter permease [K01997]
  VSH64_18370: branched-chain amino acid ABC transporter permease [K01997]
  VSH64_27030: branched-chain amino acid ABC transporter permease [K01997]
  VSH64_30240: branched-chain amino acid ABC transporter permease [K01997]
  VSH64_30490: branched-chain amino acid ABC transporter permease [K01997]
  VSH64_17435: branched-chain amino acid ABC transporter permease [K01998]
  VSH64_18365: branched-chain amino acid ABC transporter permease [K01998]
  VSH64_27025: branched-chain amino acid ABC transporter permease [K01998]
  VSH64_30245: branched-chain amino acid ABC transporter permease [K01998]
  VSH64_30485: branched-chain amino acid ABC transporter permease [K01998]
  VSH64_05845: ABC transporter substrate-binding protein [K01999]
  VSH64_08540: ABC transporter substrate-binding protein [K01999]
  VSH64_08910: ABC transporter substrate-binding protein [K01999]
  VSH64_17445: ABC transporter substrate-binding protein [K01999]
  VSH64_18375: branched-chain amino acid ABC transporter substrate-binding protein [K01999]
  VSH64_27020: ABC transporter substrate-binding protein [K01999]
  VSH64_30495: ABC transporter substrate-binding protein [K01999]
  VSH64_04865: dipeptide\/oligopeptide\/nickel ABC transporter permease\/ATP-binding protein [K02031]
  VSH64_05280: ABC transporter ATP-binding protein [K02031]
  VSH64_05930: ABC transporter ATP-binding protein [K02031]
  VSH64_12500: ABC transporter ATP-binding protein [K02031]
  VSH64_19925: ABC transporter ATP-binding protein [K02031]
  VSH64_27175: ABC transporter ATP-binding protein [K02031]
  VSH64_29490: ABC transporter ATP-binding protein [K02031]
  VSH64_31845: ABC transporter ATP-binding protein [K02031]
  VSH64_34195: ABC transporter ATP-binding protein [K02031]
  VSH64_37470: ABC transporter ATP-binding protein [K02031]
  VSH64_04860: ABC transporter ATP-binding protein [K02032]
  VSH64_05935: ATP-binding cassette domain-containing protein [K02032]
  VSH64_31860: ABC transporter ATP-binding protein [K02032]
  VSH64_34190: oligopeptide\/dipeptide ABC transporter ATP-binding protein [K02032]
  VSH64_37475: ATP-binding cassette domain-containing protein [K02032]
  VSH64_04870: ABC transporter permease [K02033]
  VSH64_05270: ABC transporter permease [K02033]
  VSH64_05920: ABC transporter permease [K02033]
  VSH64_06360: ABC transporter permease [K02033]
  VSH64_11170: ABC transporter permease [K02033]
  VSH64_12510: ABC transporter permease [K02033]
  VSH64_12720: ABC transporter permease [K02033]
  VSH64_19935: ABC transporter permease [K02033]
  VSH64_27165: ABC transporter permease [K02033]
  VSH64_31855: ABC transporter permease [K02033]
  VSH64_34205: ABC transporter permease [K02033]
  VSH64_37460: ABC transporter permease [K02033]
  VSH64_05275: ABC transporter permease [K02034]
  VSH64_05925: ABC transporter permease [K02034]
  VSH64_06355: ABC transporter permease [K02034]
  VSH64_11165: ABC transporter permease [K02034]
  VSH64_12505: ABC transporter permease [K02034]
  VSH64_12725: ABC transporter permease [K02034]
  VSH64_19930: ABC transporter permease [K02034]
  VSH64_27170: ABC transporter permease [K02034]
  VSH64_31850: ABC transporter permease [K02034]
  VSH64_34200: ABC transporter permease [K02034]
  VSH64_37465: ABC transporter permease [K02034]
  VSH64_05285: ABC transporter substrate-binding protein [K02035]
  VSH64_05915: ABC transporter substrate-binding protein [K02035]
  VSH64_06365: ABC transporter substrate-binding protein [K02035]
  VSH64_11175: ABC transporter substrate-binding protein [K02035]
  VSH64_12515: ABC transporter substrate-binding protein [K02035]
  VSH64_12715: ABC transporter substrate-binding protein [K02035]
  VSH64_19920: ABC transporter substrate-binding protein [K02035]
  VSH64_27160: peptide ABC transporter substrate-binding protein [K02035]
  VSH64_31865: ABC transporter substrate-binding protein [K02035]
  VSH64_34210: ABC transporter substrate-binding protein [K02035]
  VSH64_37455: ABC transporter substrate-binding protein [K02035]
  VSH64_43520: ABC transporter ATP-binding protein [K02052]
  VSH64_45565: ABC transporter ATP-binding protein [K02052]
  VSH64_43535: ABC transporter permease [K02053]
  VSH64_45560: ABC transporter permease subunit [K02053]
  VSH64_43530: ABC transporter permease [K02054]
  VSH64_45555: ABC transporter permease subunit [K02054]
  VSH64_43525: ABC transporter substrate-binding protein [K02055]
  VSH64_45550: ABC transporter substrate-binding protein [K02055]
  secA (VSH64_29310): preprotein translocase subunit SecA [K03070; EC 7.4.2.8]
  secA2 (VSH64_43590): preprotein translocase subunit SecA [K03070; EC 7.4.2.8]
  secE (VSH64_40735): preprotein translocase subunit SecE [K03073]
  secG (VSH64_03345): preprotein translocase subunit SecG [K03075]
  secY (VSH64_41025): preprotein translocase subunit SecY [K03076]
  ffh (VSH64_47675): signal recognition particle subunit SRP54 [K03106; EC 3.6.5.4]
  ftsY (VSH64_47460): fused signal recognition particle receptor [K03110]
  yajC (VSH64_15430): preprotein translocase subunit YajC [K03210]
  yidC (VSH64_27100): YidC/Oxa1 family membrane protein insertase [K03217]
  yidC (VSH64_36890): YidC/Oxa1 family membrane protein insertase [K03217]
  VSH64_06335: oligopeptide/dipeptide ABC transporter ATP-binding protein [K10823]
  VSH64_11160: ABC transporter ATP-binding protein [K10823, K15583]
  VSH64_29495: oligopeptide/dipeptide ABC transporter ATP-binding protein [K10823]
  VSH64_30650: dipeptide ABC transporter ATP-binding protein [K10823]
  VSH64_24090: ABC transporter substrate-binding protein [K15580]
  VSH64_30670: ABC transporter substrate-binding protein [K15580]
  VSH64_30665: ABC transporter permease [K15581]
  VSH64_30660: ABC transporter permease [K15582]
  VSH64_06340: ABC transporter ATP-binding protein [K15583]
  VSH64_30655: ABC transporter ATP-binding protein [K15583]
  VSH64_00990: class I SAM-dependent methyltransferase [K20331; EC 2.1.1.349]
  VSH64_07605: IclR family transcriptional regulator [K20539]

Name of this pathway: Quorum sensing - Amycolatopsis rhabdoformis
KEGG pathway arhd02024
Class: Cellular Processes > Cellular community - prokaryotes
